# Viral life cycle - HIV-1 - Porcisia hertigi
KEGG pathway phet03250
Organism: Porcisia hertigi (Eukaryotes > Protists > Euglenozoa > Kinetoplasts)
Genes are placed on KEGG's reference pathway by orthology. The organism may not use every step.
Class: Genetic Information Processing > Information processing in viruses

Interactions and regulation (reference wiring, genes placed by orthology)
Key: -> activation, -| inhibition, => induced expression, =| repressed expression, --- binding, -+- dissociation, ..> indirect effect, -/- lost interaction, ... state change.
JKF63_04643 --- JKF63_02472

Genes
JKF63_04643 (94290701): GTP-binding nuclear protein Ran [K07936]
JKF63_05301 (94291345): charged multivesicular body protein 6 [K12195]
JKF63_00425 (94286553): vacuolar protein-sorting-associated protein 4 [K12196]
JKF63_01901 (94288022): vacuolar protein-sorting-associated protein 4 [K12196]
JKF63_03344 (94289425): programmed cell death 6-interacting protein [K12200]
JKF63_02472 (94288574): exportin-1 [K14290]
JKF63_01237 (94287362): transcription elongation factor SPT4 [K15171]
JKF63_03410 (94289490): transcription elongation factor SPT5 [K15172]
JKF63_02618 (94288719): deoxynucleoside triphosphate triphosphohydrolase SAMHD1 [K22544; EC 3.1.5.-]
